A KEGG organism pathway
Organism: Oscillibacter valericigenes (Prokaryotes > Bacteria > Clostridia > Oscillibacter)
Projected from a reference pathway through KEGG orthologs, so not all of it need apply to this organism.

[Reactions]
- 2,4-Diamino-6-nitrotoluene <=> 2,4-Diamino-6-hydroxylaminotoluene (R08034, EC 1.12.99.6, 1.2.7.1). Catalysed by pyruvate ferredoxin oxidoreductase alpha subunit: porA (OBV_04870), porA (OBV_13490); pyruvate ferredoxin oxidoreductase beta subunit: porB (OBV_04880), porB (OBV_13500); pyruvate ferredoxin oxidoreductase delta subunit: porD (OBV_04860), porD (OBV_13480); pyruvate ferredoxin oxidoreductase gamma subunit: porC (OBV_04850), porC (OBV_13470); hydrogenase large subunit: OBV_07130; hydrogenase small subunit: OBV_07120.

[Compounds on the reference map, across all species]
4-Cresol; (S)-Methylmalonate semialdehyde; 2,4-Dinitrotoluene; 2,4-Diaminotoluene; Trinitrotoluene; 4-Hydroxylamino-2,6-dinitrotoluene; 2-Hydroxylamino-4,6-dinitrotoluene; 4-Amino-2,6-dinitrotoluene; 2-Amino-4,6-dinitrotoluene; 2,4-Diamino-6-nitrotoluene; 2,6-Diamino-4-nitrotoluene; 2-Amino-4-nitrotoluene; 2,4-Diamino-6-hydroxylaminotoluene; 2,4,6-Triaminotoluene; 2,4,6-Trihydroxytoluene; 2,4-Dihydroxylamino-6-nitrotoluene; 4-Amino-2-hydroxylamino-6-nitrotoluene; 4,4',6,6'-Tetranitro-2,2'-azoxytoluene; 2,4',6,6'-Tetranitro-2',4-azoxytoluene; 2,2',6,6'-Tetranitro-4,4'-azoxytoluene; 2-Amino-5-hydroxyl-4-hydroxylamino-6-nitrotoluene; 4-Acetamido-2-amino-6-nitrotoluene; 4-Methyl-5-nitrocatechol; 2-Hydroxy-5-methylquinone; 2,4,5-Trihydroxytoluene; cis,cis-2,4-Dihydroxy-5-methyl-6-oxo-2,4-hexadienoate; 4-Amino-2-nitrotoluene

Name of this pathway: Nitrotoluene degradation - Oscillibacter valericigenes
KEGG pathway ova00633
Class: Metabolism > Xenobiotics biodegradation and metabolism

[Related pathways]
- Valine, leucine and isoleucine degradation
